MapMan bin: Protein modification > phosphorylation > TKL protein kinase superfamily > LRR-X protein kinase families
Species: Phyllostachys edulis
Database: MapMan bin assignment (PLAZA 5.0)
Identifier: 18.4.1.10
Parent bin: Protein modification > phosphorylation > TKL protein kinase superfamily
Child terms with annotated genes: Protein modification > phosphorylation > TKL protein kinase superfamily > LRR-X protein kinase families > protein kinase (LRR-Xa) (5); Protein modification > phosphorylation > TKL protein kinase superfamily > LRR-X protein kinase families > protein kinase (LRR-Xb) (28); Protein modification > phosphorylation > TKL protein kinase superfamily > LRR-X protein kinase families > protein kinase (LRR-Xc) (3)

Protein modification > phosphorylation > TKL protein kinase superfamily > LRR-X protein kinase families > protein kinase (LRR-Xa) (5):
PH02Gene03232 PH02Gene11336 PH02Gene23586 PH02Gene41610 PH02Gene43258

Protein modification > phosphorylation > TKL protein kinase superfamily > LRR-X protein kinase families > protein kinase (LRR-Xb) (28):
PH02Gene00348, PH02Gene02706, PH02Gene05038, PH02Gene05740, PH02Gene08978, PH02Gene10306, PH02Gene12906, PH02Gene12910, PH02Gene21453, PH02Gene21627, PH02Gene21628, PH02Gene26060, PH02Gene26086, PH02Gene31880, PH02Gene31882, PH02Gene32863, PH02Gene42834, PH02Gene43145, PH02Gene43964, PH02Gene43969, PH02Gene43971, PH02Gene45041, PH02Gene45917, PH02Gene46320, PH02Gene46628,
PH02Gene46823, PH02Gene49452, PH02Gene49625

Protein modification > phosphorylation > TKL protein kinase superfamily > LRR-X protein kinase families > protein kinase (LRR-Xc) (3):
- PH02Gene15646
- PH02Gene31049
- PH02Gene32787
